Glycine, serine and threonine metabolism - Streptomyces tubbatahanensis
KEGG pathway stub00260
Organism: Streptomyces tubbatahanensis (Prokaryotes > Bacteria > Actinomycetota > Streptomyces)
Genes are placed on KEGG's reference pathway by orthology. The organism may not use every step.
Class: Metabolism > Amino acid metabolism

Threonine biosynthesis, aspartate => homoserine => threonine (module M00018, complete in this genome)
Step 1: L-Aspartate => 4-Phospho-L-aspartate. ATP + L-Aspartate <=> ADP + 4-Phospho-L-aspartate (R00480, EC 2.7.2.4). Catalysed by aspartate kinase: MMF93_17920.
Step 2: 4-Phospho-L-aspartate => L-Aspartate 4-semialdehyde. L-Aspartate 4-semialdehyde + Orthophosphate + NADP+ <=> 4-Phospho-L-aspartate + NADPH + H+ (R02291, EC 1.2.1.11). Catalysed by aspartate-semialdehyde dehydrogenase: MMF93_06735.
Step 3: L-Aspartate 4-semialdehyde <=> L-Homoserine. L-Homoserine + NAD+ <=> L-Aspartate 4-semialdehyde + NADH + H+ (R01773, EC 1.1.1.3). Catalysed by homoserine dehydrogenase: MMF93_22915. Alternatively: L-Homoserine + NADP+ <=> L-Aspartate 4-semialdehyde + NADPH + H+ (R01775, EC 1.1.1.3). Catalysed by homoserine dehydrogenase: MMF93_22915.
Step 4: L-Homoserine => O-Phospho-L-homoserine. ATP + L-Homoserine <=> ADP + O-Phospho-L-homoserine (R01771, EC 2.7.1.39). Catalysed by homoserine kinase: thrB (MMF93_22925).
Step 5: O-Phospho-L-homoserine => L-Threonine. O-Phospho-L-homoserine + H2O <=> L-Threonine + Orthophosphate (R01466, EC 4.2.3.1). Catalysed by threonine synthase: thrC (MMF93_22920), thrC (MMF93_14975).

Ectoine biosynthesis, aspartate => ectoine (module M00033, complete in this genome)
Step 1: L-Aspartate => 4-Phospho-L-aspartate. Reaction R00480 (MMF93_17920), as in step 1 of module M00018.
Step 2: 4-Phospho-L-aspartate => L-Aspartate 4-semialdehyde. Reaction R02291 (MMF93_06735), as in step 2 of module M00018.
Step 3: L-Aspartate 4-semialdehyde => L-2,4-Diaminobutanoate. L-Glutamate + L-Aspartate 4-semialdehyde <=> 2-Oxoglutarate + L-2,4-Diaminobutanoate (R06977, EC 2.6.1.76). Catalysed by diaminobutyrate-2-oxoglutarate transaminase: ectB (MMF93_07315).
Step 4: L-2,4-Diaminobutanoate => N(gamma)-Acetyldiaminobutyrate. L-2,4-Diaminobutanoate + Acetyl-CoA <=> N(gamma)-Acetyldiaminobutyrate + CoA (R06978, EC 2.3.1.178). Catalysed by L-2,4-diaminobutyric acid acetyltransferase: ectA (MMF93_07310).
Step 5: N(gamma)-Acetyldiaminobutyrate => Ectoine. N(gamma)-Acetyldiaminobutyrate <=> H2O + Ectoine (R06979, EC 4.2.1.108). Catalysed by L-ectoine synthase: MMF93_07320.

Betaine degradation, bacteria, betaine => pyruvate (module M00975, complete in this genome)
Step 1: Betaine => N,N-Dimethylglycine. Betaine + NADH + H+ + Oxygen <=> N,N-Dimethylglycine + NAD+ + Formaldehyde + H2O (R13016, EC 1.14.13.251). Catalysed by glycine betaine monooxygenase A: MMF93_30765; glycine betaine monooxygenase B: MMF93_30770.
Step 2: N,N-Dimethylglycine => Sarcosine. N,N-Dimethylglycine + Tetrahydrofolate + Oxygen <=> Sarcosine + 5,10-Methylenetetrahydrofolate + Hydrogen peroxide (R01564, EC 1.5.3.10). Catalysed by dimethylglycine oxidase: MMF93_29570.
Step 3: Sarcosine => Glycine. Sarcosine + H2O + Oxygen <=> Glycine + Formaldehyde + Hydrogen peroxide (R00610, EC 1.5.3.1). Catalysed by sarcosine oxidase: solA (MMF93_29565), solA (MMF93_02250), solA (MMF93_04645).
Step 4: Glycine <=> L-Serine. 5,10-Methylenetetrahydrofolate + Glycine + H2O <=> Tetrahydrofolate + L-Serine (R00945, EC 2.1.2.1). Catalysed by glycine hydroxymethyltransferase: MMF93_23740.
Step 5: L-Serine => Pyruvate. L-Serine <=> Pyruvate + Ammonia (R00220, EC 4.3.1.17, 4.3.1.19). Catalysed by L-serine dehydratase: MMF93_23735; threonine dehydratase: MMF93_14845, ilvA (MMF93_21070).

Serine biosynthesis, glycerate-3P => serine (module M00020, complete in this genome)
Step 1: 3-Phospho-D-glycerate <=> 3-Phosphonooxypyruvate. 3-Phospho-D-glycerate + NAD+ <=> 3-Phosphonooxypyruvate + NADH + H+ (R01513, EC 1.1.1.95). Catalysed by D-3-phosphoglycerate dehydrogenase / 2-oxoglutarate reductase: serA (MMF93_24075), MMF93_19220.
Step 2: 3-Phosphonooxypyruvate <=> O-Phospho-L-serine. O-Phospho-L-serine + 2-Oxoglutarate <=> 3-Phosphonooxypyruvate + L-Glutamate (R04173, EC 2.6.1.52). Catalysed by phosphoserine aminotransferase: serC (MMF93_14650).
Step 3: O-Phospho-L-serine => L-Serine. O-Phospho-L-serine + H2O <=> L-Serine + Orthophosphate (R00582, EC 3.1.3.3). Catalysed by phosphoserine phosphatase: serB (MMF93_07055).

Glycine cleavage system (module M00621, complete in this genome)
Step 1: Glycine + Lipoylprotein <=> [Protein]-S8-aminomethyldihydrolipoyllysine + CO2 (R03425, EC 1.4.4.2). Catalysed by glycine cleavage system P protein (glycine dehydrogenase): gcvP (MMF93_04140).
Step 2: [Protein]-S8-aminomethyldihydrolipoyllysine + Tetrahydrofolate <=> Dihydrolipoylprotein + 5,10-Methylenetetrahydrofolate + Ammonia (R04125, EC 2.1.2.10). Catalysed by glycine cleavage system T protein (aminomethyltransferase): gcvT (MMF93_23750).
Step 3: Dihydrolipoylprotein => Lipoylprotein. Dihydrolipoylprotein + NAD+ <=> Lipoylprotein + NADH + H+ (R03815, EC 1.8.1.4). Catalysed by dihydrolipoyl dehydrogenase: lpdA (MMF93_26270), lpdA (MMF93_09020).
Step 4: From the substrate of step 2: Glycine + Tetrahydrofolate => Ammonia + 5,10-Methylenetetrahydrofolate. Glycine + Tetrahydrofolate + NAD+ <=> 5,10-Methylenetetrahydrofolate + Ammonia + CO2 + NADH + H+ (R01221, EC 1.4.1.27). Catalysed by glycine cleavage system P protein (glycine dehydrogenase): gcvP; dihydrolipoyl dehydrogenase: lpdA; glycine cleavage system T protein (aminomethyltransferase): gcvT; glycine cleavage system H protein: gcvH (MMF93_23745).

Cysteine biosynthesis, homocysteine + serine => cysteine (module M00338, complete in this genome)
Step 1: L-Serine + L-Homocysteine => L-Cystathionine. L-Serine + L-Homocysteine <=> L-Cystathionine + H2O (R01290, EC 4.2.1.22). Catalysed by cystathionine beta-synthase: MMF93_13550.
Step 2: L-Cystathionine <=> L-Cysteine. L-Cystathionine + H2O <=> L-Cysteine + Ammonia + 2-Oxobutanoate (R01001, EC 4.4.1.1). Catalysed by cystathionine gamma-lyase: MMF93_16380.

Further reactions
  Betaine aldehyde => Betaine. Betaine aldehyde + NAD+ + H2O <=> Betaine + NADH + 2 H+ (R02565, EC 1.2.1.8). Catalysed by betaine-aldehyde dehydrogenase: MMF93_24630, MMF93_24655, MMF93_09245, MMF93_20380.
  Betaine aldehyde => Betaine. Betaine aldehyde + NADP+ + H2O <=> Betaine + NADPH + 2 H+ (R02566, EC 1.2.1.8). Catalysed by betaine-aldehyde dehydrogenase: MMF93_24630, MMF93_24655, MMF93_09245, MMF93_20380.
  L-2,4-Diaminobutanoate => 1,3-Diaminopropane. L-2,4-Diaminobutanoate <=> 1,3-Diaminopropane + CO2 (R07650, EC 4.1.1.86). Catalysed by L-2,4-diaminobutyrate decarboxylase: MMF93_06940, MMF93_07885.
  Ectoine => 5-Hydroxyectoine. Ectoine + 2-Oxoglutarate + Oxygen <=> 5-Hydroxyectoine + Succinate + CO2 (R08050, EC 1.14.11.55). Catalysed by ectoine hydroxylase: thpD (MMF93_07325).
  L-Threonine <=> Glycine. L-Threonine <=> Glycine + Acetaldehyde (R00751, EC 4.1.2.48). Catalysed by threonine aldolase: MMF93_03365.
  Glycine => Glyoxylate. Glycine + H2O + Oxygen <=> Glyoxylate + Ammonia + Hydrogen peroxide (R00366, EC 1.4.3.3). Catalysed by D-amino-acid oxidase: MMF93_28710.
  Sarcosine => Betaine. 2 S-Adenosyl-L-methionine + Sarcosine <=> 2 S-Adenosyl-L-homocysteine + Betaine (R10061, EC 2.1.1.157). Catalysed by glycine/sarcosine/dimethylglycine N-methyltransferase: MMF93_23910.
  Glycine <=> L-2-Amino-3-oxobutanoic acid. Acetyl-CoA + Glycine <=> CoA + L-2-Amino-3-oxobutanoic acid (R00371, EC 2.3.1.29). Catalysed by glycine C-acetyltransferase: MMF93_06145.
  Aminoacetone => Methylglyoxal. Aminoacetone + H2O + Oxygen <=> Methylglyoxal + Ammonia + Hydrogen peroxide (R02529, EC 1.4.3.4). Catalysed by monoamine oxidase: MMF93_03645.
  Glycine <=> L-Allothreonine. L-Allothreonine <=> Glycine + Acetaldehyde (R06171, EC 4.1.2.48). Catalysed by threonine aldolase: MMF93_03365.
  Glycine => N,N-Dimethylglycine. 2 S-Adenosyl-L-methionine + Glycine <=> 2 S-Adenosyl-L-homocysteine + N,N-Dimethylglycine (R10060, EC 2.1.1.156). Catalysed by glycine/sarcosine/dimethylglycine N-methyltransferase: MMF93_23910.
  L-Threonine => 2-Oxobutanoate. L-Threonine <=> 2-Oxobutanoate + Ammonia (R00996, EC 4.3.1.19). Catalysed by threonine dehydratase: MMF93_14845, ilvA.
  L-Threonine => L-2-Amino-3-oxobutanoic acid. L-Threonine + NAD+ <=> L-2-Amino-3-oxobutanoic acid + NADH + H+ (R01465, EC 1.1.1.103). Catalysed by threonine 3-dehydrogenase: tdh (MMF93_06140).
  L-Serine => L-Cysteine. L-Serine + Hydrogen sulfide <=> L-Cysteine + H2O (R00891, EC 4.2.1.22). Catalysed by cystathionine beta-synthase: MMF93_13550.
  L-Serine => Phosphatidylserine. CDP-diacylglycerol + L-Serine <=> CMP + Phosphatidylserine (R01800, EC 2.7.8.8). Catalysed by CDP-diacylglycerol---serine O-phosphatidyltransferase: MMF93_27305.
  L-Serine => L-Tryptophan. L-Serine + Indoleglycerol phosphate <=> L-Tryptophan + D-Glyceraldehyde 3-phosphate + H2O (R02722, EC 4.2.1.20). Catalysed by tryptophan synthase alpha chain: trpA (MMF93_08255); tryptophan synthase beta chain: trpB (MMF93_08260).
  D-Glycerate => 2-Phospho-D-glycerate. D-Glycerate + ATP <=> 2-Phospho-D-glycerate + ADP (R08572, EC 2.7.1.165). Catalysed by glycerate 2-kinase: MMF93_27300.
  2-Phospho-D-glycerate <=> 3-Phospho-D-glycerate (R01518, EC 5.4.2.11). Catalysed by 2,3-bisphosphoglycerate-dependent phosphoglycerate mutase: MMF93_15205; 2,3-bisphosphoglycerate-dependent phosphoglycerate mutase: MMF93_25975.

Modules complete in this genome
  Serine biosynthesis, glycerate-3P => serine (M00020)
  Ectoine biosynthesis, aspartate => ectoine (M00033)
  Cysteine biosynthesis, homocysteine + serine => cysteine (M00338)
  Threonine biosynthesis, aspartate => homoserine => threonine (M00018)
  Glycine cleavage system (M00621)
  Betaine degradation, bacteria, betaine => pyruvate (M00975)
